# SCT
Organism: Homo sapiens
Modification: phosphorylation
Evidence: text mining, prediction, high-throughput screens or automatic expansion of pathway diagrams; not curated as such by hand; the effect may be indirect
Protein name: Secretin

Proteins and sites reported downstream:
- PAK2: Thr402 [REACH; PMID 25979836]